A KEGG organism pathway
Organism: Vibrio harveyi (Prokaryotes > Bacteria > other Gammaproteobacteria > Vibrio)
Genes are placed on KEGG's reference pathway by orthology. The organism may not use every step.

Genes:
- AL538_14570: transcription-repair coupling factor [K03723; EC 5.6.2.4]
- AL538_07575: excinuclease ABC subunit UvrA [K03701]
- AL538_04130: excinuclease ABC subunit UvrB [K03702]
- uvrC (AL538_03315): excinuclease ABC subunit UvrC [K03703]
- uvrD (AL538_09275): DNA helicase II [K03657; EC 5.6.2.4]
- AL538_10135: DNA polymerase I [K02335; EC 2.7.7.7]
- ligA (AL538_13535): NAD-dependent DNA ligase LigA [K01972; EC 6.5.1.2]

This pathway is Nucleotide excision repair - Vibrio harveyi.
KEGG pathway vhr03420
Class: Genetic Information Processing > Replication and repair
